Organism: Metabacillus indicus. Proteins placed by automatic annotation (unreviewed entries).

Sub-pathway: S-adenosylmethioninamine from S-adenosyl-L-methionine
Step 1 of 1: adenosylmethionine decarboxylase (EC 4.1.1.50). Genes: speH (GS18_0212685, A0A084GX89), speD (GS18_0205775, A0A084H4B0)
  S-adenosyl-L-methionine + H(+) = S-adenosyl 3-(methylsulfanyl)propylamine + CO2 [RHEA:15981]

Pathway: S-adenosylmethioninamine biosynthesis (amine and polyamine biosynthesis) in Metabacillus indicus.
